Aminoacyl-tRNA biosynthesis in Cronobacter turicensis (strain DSM 18703 / LMG 23827 / z3032)
Subsystem of Path2Models BMID000000141663, a genome-scale metabolic model of Cronobacter turicensis (strain DSM 18703 / LMG 23827 / z3032). It holds 23 reactions and 51 genes.
The model assigns no subsystems; reactions are grouped by the KEGG pathway of their KEGG reaction, so a group may be only a fragment of its pathway. Arrows are two-way because the pipeline did not curate directions.

- H(+) + phosphate + L-selenocysteinyl-tRNA(Sec) <-> selenophosphate + L-seryl-tRNA(Sec) in the intracellular. selenophosphate:L-seryl-tRNASec selenium transferase (EC 2.9.1.1), encoded by CTU_01310 or MetaCyc_GI0P_132_MONOMER. KEGG R08219.
- H(+) + ATP + L-serine + tRNA(Sec) <-> diphosphate(3-) + AMP + L-seryl-tRNA(Sec) in the intracellular. L-serine:tRNASec ligase (AMP-forming) (EC 6.1.1.11), encoded by CTU_15050 or MetaCyc_GI0P_1558_MONOMER. KEGG R08218.
- ATP + L-glutamate + tRNA(Glu) <-> diphosphate(3-) + AMP + L-glutamyl-tRNA(Glu) in the intracellular. L-glutamate:tRNA(Glu) ligase (AMP-forming) (EC 6.1.1.17, 6.1.1.24), encoded by CTU_30050 or MetaCyc_GI0P_809_MONOMER or MetaCyc_GI0P_2533_MONOMER or MetaCyc_GI0P_3077_MONOMER. KEGG R05578.
- H(+) + diphosphate(3-) + AMP + L-isoleucyl-tRNA(Ile) <-> L-isoleucine zwitterion + ATP + tRNA(Ile) in the intracellular. L-Isoleucine:tRNA(Ile) ligase (AMP-forming) (EC 6.1.1.5), encoded by CTU_06520 or MetaCyc_GI0P_686_MONOMER or MetaCyc_GI0P_851_MONOMER. KEGG R03656.
- H(+) + diphosphate(3-) + AMP + Asn-tRNA(Asn) <-> L-asparagine zwitterion + ATP + tRNA(Asn) in the intracellular. L-Asparagine:tRNA(Asn) ligase (AMP-forming) (EC 6.1.1.22), encoded by CTU_15380 or MetaCyc_GI0P_1591_MONOMER. KEGG R03648.
- H(+) + diphosphate(3-) + AMP + L-histidyl-tRNA(His) <-> L-histidine zwitterion + ATP + tRNA(His) in the intracellular. L-Histidine:tRNA(His) ligase (AMP-forming) (EC 6.1.1.21), encoded by CTU_31080. KEGG R03655.
- H(+) + diphosphate(3-) + AMP + L-phenylalanyl-tRNA(Phe) <-> ATP + tRNA(Phe) + L-phenylalanine in the intracellular. L-Phenylalanine:tRNA(Ala) ligase (AMP-forming) (EC 6.1.1.20), encoded by CTU_18490 or CTU_18500 or MetaCyc_GI0P_1905_MONOMER or MetaCyc_GI0P_1906_MONOMER. KEGG R03660.
- 2 H(+) + diphosphate(3-) + AMP + Arg-tRNA(Arg) <-> ATP + L-argininium(1+) + tRNA(Arg) in the intracellular. L-Arginine:tRNA(Arg) ligase (AMP-forming) (EC 6.1.1.19), encoded by CTU_25650 or MetaCyc_GI0P_2625_MONOMER. KEGG R03646.
- H(+) + diphosphate(3-) + AMP + Gln-tRNA(Gln) <-> ATP + L-glutamine zwitterion + tRNA(Gln) in the intracellular. L-Glutamine:tRNA(Gln) ligase (AMP-forming) (EC 6.1.1.18), encoded by CTU_12960 or MetaCyc_GI0P_1344_MONOMER. KEGG R03652.
- H(+) + ATP + L-cysteine zwitterion + tRNA(Cys) <-> diphosphate(3-) + AMP + L-cysteinyl-tRNA(Cys) in the intracellular. L-Cysteine:tRNA(Cys) ligase (AMP-forming) (EC 6.1.1.16), encoded by CTU_11110 or MetaCyc_GI0P_1151_MONOMER. KEGG R03650.
- H(+) + diphosphate(3-) + AMP + glycyl-tRNA(Gly) <-> glycine + ATP + tRNA(Gly) in the intracellular. glycine:tRNA(Gly) ligase (AMP-forming) (EC 6.1.1.14), encoded by CTU_40660 or CTU_40670 or MetaCyc_GI0P_4166_MONOMER or MetaCyc_GI0P_4167_MONOMER. KEGG R03654.
- ATP + L-aspartate(1-) + tRNA(Asp) <-> diphosphate(3-) + AMP + L-aspartyl-tRNA(Asn) in the intracellular. L-Aspartate:tRNA(Asp) ligase (AMP-forming) (EC 6.1.1.12, 6.1.1.23), encoded by CTU_25480 or MetaCyc_GI0P_2608_MONOMER. KEGG R05577.
- H(+) + diphosphate(3-) + AMP + L-seryl-tRNA(Ser) <-> ATP + L-serine + tRNA(Ser) in the intracellular. L-Serine:tRNA(Ser) ligase (AMP-forming) (EC 6.1.1.11), encoded by CTU_15050 or MetaCyc_GI0P_1558_MONOMER. KEGG R03662.
- H(+) + diphosphate(3-) + AMP + Met-tRNA(Met) <-> ATP + L-methionine zwitterion + tRNA(Met) in the intracellular. L-Methionine:tRNAMet ligase (AMP-forming) (EC 6.1.1.10), encoded by CTU_27940 or MetaCyc_GI0P_2862_MONOMER. KEGG R03659.
- H(+) + diphosphate(3-) + AMP + L-valyl-tRNA(Val) <-> L-valine zwitterion + ATP + tRNA(Val) in the intracellular. L-Valine:tRNAVal ligase (AMP-forming) (EC 6.1.1.9), encoded by CTU_05010 or MetaCyc_GI0P_531_MONOMER. KEGG R03665.
- H(+) + diphosphate(3-) + AMP + Ala-tRNA(Ala) <-> ATP + L-alanine zwitterion + tRNA(Ala) in the intracellular. L-Alanine:tRNA(Ala) ligase (AMP-forming) (EC 6.1.1.7), encoded by CTU_32920 or MetaCyc_GI0P_3379_MONOMER. KEGG R03038.
- H(+) + ATP + L-lysinium(1+) + MNXM95609 <-> diphosphate(3-) + AMP + L-lysyl-tRNA(Lys) in the intracellular. L-Lysine:tRNALys ligase (AMP-forming) (EC 6.1.1.6), encoded by CTU_34370 or CTU_37000 or MetaCyc_GI0P_3527_MONOMER or MetaCyc_GI0P_3795_MONOMER. KEGG R03658.
- H(+) + diphosphate(3-) + AMP + Leu-tRNA(Leu) <-> L-leucine zwitterion + ATP + tRNA(Leu) in the intracellular. L-Leucine:tRNA(Leu) ligase (AMP-forming) (EC 6.1.1.4), encoded by CTU_12750 or MetaCyc_GI0P_1316_MONOMER. KEGG R03657.
- H(+) + diphosphate(3-) + AMP + L-threonyl-tRNA(Thr) <-> L-threonine zwitterion + ATP + tRNA(Thr) in the intracellular. L-Threonine:tRNA(Thr) ligase (AMP-forming) (EC 6.1.1.3), encoded by CTU_18450 or MetaCyc_GI0P_1901_MONOMER. KEGG R03663.
- H(+) + diphosphate(3-) + AMP + L-tryptophyl-tRNA(Trp) <-> ATP + tRNA(Trp) + L-tryptophan zwitterion in the intracellular. L-Tryptophan -tRNA(Trp) ligase (AMP-forming) (EC 6.1.1.2), encoded by CTU_38930 or MetaCyc_GI0P_3992_MONOMER. KEGG R03664.
- H(+) + diphosphate(3-) + AMP + L-tyrosyl-tRNA(Tyr) <-> ATP + L-tyrosine zwitterion + tRNA(Tyr) in the intracellular. L-Tyrosine:tRNA(Tyr) ligase (AMP-forming) (EC 6.1.1.1), encoded by CTU_19970 or MetaCyc_GI0P_2055_MONOMER. KEGG R02918.
- H(+) + diphosphate(3-) + AMP + L-prolyl-tRNA(Pro) <-> L-proline + ATP + tRNA(Pro) in the intracellular. L-proline:tRNA(Pro) ligase (AMP-forming) (EC 6.1.1.15), encoded by CTU_08240 or MetaCyc_GI0P_858_MONOMER. KEGG R03661.
- (6S)-5,6,7,8-tetrahydrofolate + N-formylmethionyl-tRNA(fMet) <-> 10-formyltetrahydrofolate(2-) + Met-tRNA(Met) in the intracellular. 10-Formyltetrahydrofolate:L-methionyl-tRNA N-formyltransferase (EC 2.1.2.9), encoded by CTU_38150. KEGG R03940.

Genes: CTU_01310, MetaCyc_GI0P_132_MONOMER, CTU_38150, CTU_30050, MetaCyc_GI0P_809_MONOMER, MetaCyc_GI0P_2533_MONOMER, MetaCyc_GI0P_3077_MONOMER, CTU_06520, MetaCyc_GI0P_686_MONOMER, MetaCyc_GI0P_851_MONOMER, CTU_15380, MetaCyc_GI0P_1591_MONOMER, CTU_31080, CTU_18490, CTU_18500, MetaCyc_GI0P_1905_MONOMER, MetaCyc_GI0P_1906_MONOMER, CTU_25650, MetaCyc_GI0P_2625_MONOMER, CTU_12960, MetaCyc_GI0P_1344_MONOMER, CTU_11110, MetaCyc_GI0P_1151_MONOMER, CTU_40660, CTU_40670, MetaCyc_GI0P_4166_MONOMER, MetaCyc_GI0P_4167_MONOMER, CTU_25480, MetaCyc_GI0P_2608_MONOMER, CTU_15050, MetaCyc_GI0P_1558_MONOMER, CTU_27940, MetaCyc_GI0P_2862_MONOMER, CTU_05010, MetaCyc_GI0P_531_MONOMER, CTU_32920, MetaCyc_GI0P_3379_MONOMER, CTU_34370, CTU_37000, MetaCyc_GI0P_3527_MONOMER, MetaCyc_GI0P_3795_MONOMER, CTU_12750, MetaCyc_GI0P_1316_MONOMER, CTU_18450, MetaCyc_GI0P_1901_MONOMER, CTU_38930, MetaCyc_GI0P_3992_MONOMER, CTU_19970, MetaCyc_GI0P_2055_MONOMER, CTU_08240, MetaCyc_GI0P_858_MONOMER